Organism: Rattus norvegicus (translated from human by orthology)
Evidence: text mining, prediction, high-throughput screens or automatic expansion of pathway diagrams; not curated as such by hand

Text-mined or predicted regulation:
1. Transcription factors without a cited paper, each regulates transcription of [this gene product]: A0A8I5ZMQ8, Esr1, Foxa1, Gata3, Prdm14, Tfap2c [PAZAR, DoRothEA confidence D]; Prdm1 [ReMap, DoRothEA confidence D]

Target: A0A9K3Y8H0
Identifier: A0A9K3Y8H0